1-deoxy-D-xylulose 5-phosphate biosynthesis in Blastopirellula marina DSM 3645

Class: Metabolic intermediate biosynthesis. Proteins placed by automatic annotation (unreviewed entries).

Sub-pathway: 1-deoxy-D-xylulose 5-phosphate from D-glyceraldehyde 3-phosphate and pyruvate
Step 1 of 1: 1-deoxy-D-xylulose-5-phosphate synthase (EC 2.2.1.7). Genes: dxs (DSM3645_22891, A3ZQ15)
  D-glyceraldehyde 3-phosphate + pyruvate + H(+) = 1-deoxy-D-xylulose 5-phosphate + CO2 [RHEA:12605]
